Lipoprotein biosynthesis (diacylglyceryl transfer) in Salicibibacter kimchii

Class: Protein modification. Proteins placed by automatic annotation (unreviewed entries).

Member: phosphatidylglycerol--prolipoprotein diacylglyceryl transferase (EC 2.5.1.145). Genes: lgt (DT065_02200, A0A345BVG2), lgt (DT065_09815, A0A345BZA3), lgt (DT065_12910, A0A345C453)
  L-cysteinyl-[prolipoprotein] + a 1,2-diacyl-sn-glycero-3-phospho-(1'-sn-glycerol) = an S-1,2-diacyl-sn-glyceryl-L-cysteinyl-[prolipoprotein] + sn-glycerol 1-phosphate + H(+) [RHEA:56712]
